Trehalose biosynthesis in Pseudonocardia sulfidoxydans NBRC 16205

Class: Glycan biosynthesis. Proteins placed by automatic annotation (unreviewed entries).

Member: trehalose-phosphatase (EC 3.1.3.12). Genes: PSU4_47710 (A0A511DN75)
  alpha,alpha-trehalose 6-phosphate + H2O = alpha,alpha-trehalose + phosphate [RHEA:23420]
Other members. Genes: PSU4_21820 (A0A511DJL0)
